Drought escape (DE) via ABA-dependent pathway

Organism: Setaria viridis
Source: Plant Reactome R-SVI-9928995

Inferred computationally, by protein orthology, from the curated rice pathway; names of forms and residue numbers follow that pathway's proteins.

Part of: Mild drought

Steps (the source gives no order; links and order are inferred where one step's product is used by another):

Reaction 1: Expression of bZIP23 (ABA-dependent)
Outputs: LOC117839322
Takes place in: nucleoplasm
Next: step 7, step 2

Reaction 2: Expression of TOC1 (ABA-dependent)
Outputs: LOC117862454
Takes place in: nucleoplasm
Positive regulators: LOC117839322
Next: step 4

Reaction 3: Expression of Ehd2 (ABA-dependent)
Outputs: LOC117836303
Takes place in: nucleoplasm
Next: step 4

Reaction 4: Expression of florigens (ABA-dependent)
Outputs: Homologues of Hd3a
Takes place in: nucleoplasm
Positive regulators: LOC117836303 | LOC117862454
Where:
  Homologues of Hd3a = any of LOC117852063, SEVIR_4G102300v2, LOC117851402

Reaction 5: Expression of PhyB (ABA-dependent)
Outputs: LOC117836519
Takes place in: nucleoplasm
Inhibited by: ABA
Where:
  ABA = (+)-abscisate
Next: step 6, step 7

Reaction 6: Expression of Ehd1 (ABA-dependent)
Outputs: LOC117836532
Takes place in: nucleoplasm
Inhibited by: LOC117836519

Reaction 7: Expression of Ghd7 (ABA-dependent)
Outputs: Homologues of Ghd7
Takes place in: nucleoplasm
Positive regulators: LOC117836519
Inhibited by: LOC117839322
Where:
  Homologues of Ghd7 = any of SEVIR_7G031000v2, SEVIR_9G019800v2

Members (10): LOC117836303, LOC117836519, LOC117836532, LOC117839322, LOC117851402, LOC117852063, LOC117862454, SEVIR_4G102300v2, SEVIR_7G031000v2, SEVIR_9G019800v2